A KEGG organism pathway
Organism: Serratia bockelmannii K-L0007
Derived from the reference map by orthology, which does not show that the pathway is active here.
Only part of this genome's gene assignments is listed here.

[Reactions]
  3-[(3aS,4S,5R,7aS)-5-Hydroxy-7a-methyl-1-oxooctahydro-1H-inden-4-yl]-3-oxopropanoyl-CoA => Acetyl-CoA + (3aS,4S,5R,7aS)-5-Hydroxy-7a-methyl-1-oxooctahydro-1H-indene-4-carboxyl-CoA. 3-[(3aS,4S,5R,7aS)-5-Hydroxy-7a-methyl-1-oxooctahydro-1H-inden-4-yl]-3-oxopropanoyl-CoA + CoA <=> (3aS,4S,5R,7aS)-5-Hydroxy-7a-methyl-1-oxooctahydro-1H-indene-4-carboxyl-CoA + Acetyl-CoA (R13479, EC 2.3.1.16). Catalysed by acetyl-CoA acyltransferase: fadA (ACSJLU_000258), fadI (ACSJLU_003498).
  9-Carboxy-6-methyl-3,7-dioxononanoyl-CoA => Acetyl-CoA + 7-Carboxy-4-methyl-5-oxoheptanoyl-CoA. 9-Carboxy-6-methyl-3,7-dioxononanoyl-CoA + CoA <=> 7-Carboxy-4-methyl-5-oxoheptanoyl-CoA + Acetyl-CoA (R13483, EC 2.3.1.16). Catalysed by acetyl-CoA acyltransferase: fadA, fadI.
  3,24-Dioxocholest-4-en-26-oyl-CoA => Propanoyl-CoA + 3-Oxochol-4-en-24-oyl-CoA. 3,24-Dioxocholest-4-en-26-oyl-CoA + CoA <=> 3-Oxochol-4-en-24-oyl-CoA + Propanoyl-CoA (R13467, EC 2.3.1.16). Catalysed by acetyl-CoA acyltransferase: fadA, fadI.
  3,22-Dioxochol-4-en-24-oyl-CoA => Acetyl-CoA + 3-Oxopregnene-20-carboxyl-CoA. 3,22-Dioxochol-4-en-24-oyl-CoA + CoA <=> 3-Oxopregnene-20-carboxyl-CoA + Acetyl-CoA (R13471, EC 2.3.1.16). Catalysed by acetyl-CoA acyltransferase: fadA, fadI.

The pathway described above: Steroid degradation - Serratia bockelmannii K-L0007
KEGG pathway sboc00984
Class: Metabolism > Xenobiotics biodegradation and metabolism
